Organism: Selaginella moellendorffii
Source: MapMan bin assignment (PLAZA 5.0)

Auxin efflux transporter (6):
SMO240G0044, SMO340G0135, SMO228G0207, SMO141G0143, SMO146G0004, SMO228G0138

Auxin transporter (5):
SMO266G0105, SMO239G0091, SMO367G0864, SMO232G0044, SMO353G0038

MapMan bin: Solute transport > carrier-mediated transport > BART superfamily > AEC family
Identifier: 24.2.5.2
Parent bin: Solute transport > carrier-mediated transport > BART superfamily
Child terms with annotated genes: Solute transport > carrier-mediated transport > BART superfamily > AEC family > auxin efflux transporter (PIN) (6); Solute transport > carrier-mediated transport > BART superfamily > AEC family > auxin transporter (PILS) (5)
